A KEGG organism pathway
Organism: Geotalea uraniireducens (Prokaryotes > Bacteria > Thermodesulfobacteriota > Geotalea)
The steps and any description are KEGG's general ones. This genome's genes are matched to them by orthology.

[Reactions]
- 1-Hydroxymethylnaphthalene => 1-Naphthaldehyde. 1-Hydroxymethylnaphthalene + NAD+ <=> 1-Naphthaldehyde + NADH + H+ (R06917, EC 1.1.1.1). Catalysed by alcohol dehydrogenase: Gura_2420, Gura_1196.
- (2-Naphthyl)methanol => 2-Naphthaldehyde. (2-Naphthyl)methanol + NAD+ <=> 2-Naphthaldehyde + NADH + H+ (R06927, EC 1.1.1.1). Catalysed by alcohol dehydrogenase: Gura_2420, Gura_1196.

The pathway described above: Naphthalene degradation - Geotalea uraniireducens
KEGG pathway gur00626
Class: Metabolism > Xenobiotics biodegradation and metabolism
